EMBL GEMs Marinactinospora thermotolerans DSM 45154: Glycerolipid metabolism
Organism: Marinactinospora thermotolerans DSM 45154
3 reactions and 5 genes.
The model file names no subsystems; reactions are grouped by the subsystem or pathway that their identifiers have in BiGG, VMH, KEGG or MetaCyc, so a group may be only a fragment of its pathway.

reaction | equation | compartment | EC | gene rule | PMID
ALCD19y: Alcohol dehydrogenase  glycerol  NADP | D-Glyceraldehyde + H+ + Nicotinamide adenine dinucleotide phosphate - reduced => Glycerol + Nicotinamide adenine dinucleotide phosphate | cytosol | 1.1.1.72 | WP_078760918.1 or WP_078763800.1 | -
DHAK: Dihydroxyacetone kinase | ATP + Dihydroxyacetone => ADP + Dihydroxyacetone phosphate + H+ | cytosol | 2.7.1.29 | WP_078759991.1 | -
GLYALDDr: D-Glyceraldehyde dehydrogenase | D-Glyceraldehyde + H2O + Nicotinamide adenine dinucleotide => (R)-Glycerate + 2 H+ + Nicotinamide adenine dinucleotide - reduced | cytosol | 1.2.1.3 | WP_078759475.1 or WP_078762120.1 | -

Genes: WP_078760918.1, WP_078763800.1, WP_078759991.1, WP_078759475.1, WP_078762120.1